UDP-alpha-D-glucuronate biosynthesis in Acinetobacter higginsii

Class: Nucleotide-sugar biosynthesis. Proteins placed by automatic annotation (unreviewed entries).

Sub-pathway: UDP-alpha-D-glucuronate from UDP-alpha-D-glucose
Step 1 of 1: UDP-glucose 6-dehydrogenase (EC 1.1.1.22). Genes: F902_04059 (N9SQ13)
  UDP-alpha-D-glucose + 2 NAD(+) + H2O = UDP-alpha-D-glucuronate + 2 NADH + 3 H(+) [RHEA:23596]
